Vesicle trafficking > exocytic trafficking > exocytosis regulation > regulatory protein (SCAMP)
Erigeron canadensis, MapMan bin assignment (PLAZA 5.0)

Identifier: 22.5.2.2
Parent bin: Vesicle trafficking > exocytic trafficking > exocytosis regulation

Genes assigned to this bin (6):
- ECA233G4857
- ECA233G4912
- ECA234G4418
- ECA236G2572
- ECA246G1420
- ECA248G3710
